Organism: Eutrema salsugineum
Source: PlantRegMap
Method: promoter motif matches that lie in conserved elements or pass the FunTFBS conservation filter

Targets with a functional binding site (FunTFBS) (12):
Thhalv10014263m.g, Thhalv10027524m.g, Thhalv10019227m.g, Thhalv10023545m.g, Thhalv10012937m.g, Thhalv10023987m.g, Thhalv10001192m.g, Thhalv10008277m.g, Thhalv10007460m.g, Thhalv10026836m.g, Thhalv10008198m.g, Thhalv10006787m.g

Targets with a motif in a conserved element (116):
Thhalv10010934m.g, Thhalv10020179m.g, Thhalv10012882m.g, Thhalv10017713m.g, Thhalv10009524m.g, Thhalv10023405m.g, Thhalv10013311m.g, Thhalv10017444m.g, Thhalv10014815m.g, Thhalv10009978m.g, Thhalv10009143m.g, Thhalv10003842m.g, Thhalv10009596m.g, Thhalv10005394m.g, Thhalv10006766m.g, Thhalv10022432m.g, Thhalv10012499m.g, Thhalv10006081m.g, Thhalv10022955m.g, Thhalv10009546m.g, Thhalv10028775m.g, Thhalv10004872m.g, Thhalv10024106m.g, Thhalv10027489m.g, Thhalv10010286m.g,
Thhalv10020302m.g, Thhalv10026554m.g, Thhalv10017997m.g, Thhalv10007973m.g, Thhalv10001037m.g, Thhalv10011509m.g, Thhalv10006707m.g, Thhalv10000149m.g, Thhalv10022555m.g, Thhalv10004811m.g, Thhalv10011713m.g, Thhalv10018800m.g, Thhalv10012465m.g, Thhalv10005818m.g, Thhalv10024037m.g, Thhalv10023448m.g, Thhalv10010645m.g, Thhalv10024500m.g, Thhalv10021824m.g, Thhalv10002530m.g, Thhalv10019963m.g, Thhalv10017817m.g, Thhalv10006721m.g, Thhalv10012490m.g, Thhalv10013540m.g,
Thhalv10006424m.g, Thhalv10007414m.g, Thhalv10023865m.g, Thhalv10028728m.g, Thhalv10008755m.g, Thhalv10015189m.g, Thhalv10023498m.g, Thhalv10021571m.g, Thhalv10025919m.g, Thhalv10021632m.g, Thhalv10003586m.g, Thhalv10020975m.g, Thhalv10028095m.g, Thhalv10007967m.g, Thhalv10027129m.g, Thhalv10018404m.g, Thhalv10007819m.g, Thhalv10003735m.g, Thhalv10029077m.g, Thhalv10027171m.g, Thhalv10009642m.g, Thhalv10004997m.g, Thhalv10001343m.g, Thhalv10028730m.g, Thhalv10015832m.g,
Thhalv10003266m.g, Thhalv10007995m.g, Thhalv10009775m.g, Thhalv10012048m.g, Thhalv10012582m.g, Thhalv10010733m.g, Thhalv10027530m.g, Thhalv10013051m.g, Thhalv10011058m.g, Thhalv10013515m.g, Thhalv10003705m.g, Thhalv10009787m.g, Thhalv10002308m.g, Thhalv10026531m.g, Thhalv10001678m.g, Thhalv10013567m.g, Thhalv10006363m.g, Thhalv10006098m.g, Thhalv10001731m.g, Thhalv10010241m.g, Thhalv10005866m.g, Thhalv10000338m.g, Thhalv10028812m.g, Thhalv10014968m.g, Thhalv10006282m.g,
Thhalv10020102m.g, Thhalv10026142m.g, Thhalv10022880m.g, Thhalv10023642m.g, Thhalv10000740m.g, Thhalv10010820m.g, Thhalv10006534m.g, Thhalv10028148m.g, Thhalv10017907m.g, Thhalv10023141m.g, Thhalv10004306m.g, Thhalv10006216m.g, Thhalv10009237m.g, Thhalv10006752m.g, Thhalv10007792m.g, Thhalv10005714m.g

Regulon: Thhalv10018853m.g targets
